Cell wall organisation > hemicellulose > xyloglucan > biosynthesis
Digitaria exilis, MapMan bin assignment (PLAZA 5.0)

Identifier: 21.2.1.1
Parent bin: Cell wall organisation > hemicellulose > xyloglucan
Child terms with annotated genes: Cell wall organisation > hemicellulose > xyloglucan > biosynthesis > 1,4-beta-glucan synthase (CSLC) (7); Cell wall organisation > hemicellulose > xyloglucan > biosynthesis > 1,6-alpha-xylosyltransferase (XXT) (4); Cell wall organisation > hemicellulose > xyloglucan > biosynthesis > 1,2-beta-galactosyltransferase (MUR3) (2); Cell wall organisation > hemicellulose > xyloglucan > biosynthesis > 1,2-alpha-fucosyltransferase (FUT) (41); Cell wall organisation > hemicellulose > xyloglucan > biosynthesis > galactosyltransferase (XLT2) (2)

Cell wall organisation > hemicellulose > xyloglucan > biosynthesis > 1,4-beta-glucan synthase (CSLC) (7):
Dexi2A01G0002240, Dexi3A01G0019230, Dexi3B01G0019700, Dexi6A01G0009350, Dexi6B01G0008080, Dexi9A01G0007160, Dexi9B01G0006850

Cell wall organisation > hemicellulose > xyloglucan > biosynthesis > 1,6-alpha-xylosyltransferase (XXT) (4):
- Dexi1A01G0015670
- Dexi3A01G0002970
- Dexi3B01G0003050
- Dexi3A01G0002980

Cell wall organisation > hemicellulose > xyloglucan > biosynthesis > 1,2-beta-galactosyltransferase (MUR3) (2):
- Dexi9A01G0047290
- Dexi9B01G0046690

Cell wall organisation > hemicellulose > xyloglucan > biosynthesis > 1,2-alpha-fucosyltransferase (FUT) (41):
Dexi4A01G0007820, Dexi7B01G0008920, DexiUA01G0022610, Dexi4A01G0007830, Dexi2B01G0001470, Dexi4B01G0008160, Dexi4A01G0007870, Dexi7A01G0008080, DexiUA01G0012210, Dexi2A01G0001510, Dexi2B01G0001460, DexiUA01G0003260, Dexi4A01G0008400, DexiUA01G0003250, Dexi4A01G0007860, Dexi4A01G0007880, Dexi4B01G0008220, Dexi7B01G0008930, Dexi4B01G0008230, Dexi4A01G0007840, Dexi4B01G0008200, Dexi4A01G0007890, Dexi4B01G0008210, DexiUA01G0003820, DexiUA01G0012220,
Dexi4B01G0008770, Dexi2A01G0001500, Dexi1B01G0027160, DexiUA01G0025850, DexiUA01G0000460, Dexi2B01G0001490, DexiUA01G0011590, Dexi7A01G0008070, Dexi1B01G0027150, Dexi2B01G0018390, Dexi2A01G0019630, Dexi4B01G0008180, Dexi4A01G0007850, Dexi2A01G0001520, Dexi2A01G0001550, Dexi4B01G0008190

Cell wall organisation > hemicellulose > xyloglucan > biosynthesis > galactosyltransferase (XLT2) (2):
Dexi7A01G0016230, Dexi7B01G0016830
